MapMan bin: Cell wall organisation > cell wall proteins > hydroxyproline-rich glycoprotein activities > extensin activities > extensin glycosylation
Species: Trochodendron aralioides
Database: MapMan bin assignment (PLAZA 5.0)
Identifier: 21.4.1.3.3
Parent bin: Cell wall organisation > cell wall proteins > hydroxyproline-rich glycoprotein activities > extensin activities
Child terms with annotated genes: Cell wall organisation > cell wall proteins > hydroxyproline-rich glycoprotein activities > extensin activities > extensin glycosylation > extensin serine O-alpha-galactosyltransferase (3); Cell wall organisation > cell wall proteins > hydroxyproline-rich glycoprotein activities > extensin activities > extensin glycosylation > extensin beta-1,2-arabinosyltransferase (2); Cell wall organisation > cell wall proteins > hydroxyproline-rich glycoprotein activities > extensin activities > extensin glycosylation > extensin beta-1,3-arabinofuranosyltransferase (XEG113) (2)

Cell wall organisation > cell wall proteins > hydroxyproline-rich glycoprotein activities > extensin activities > extensin glycosylation > extensin serine O-alpha-galactosyltransferase (3):
- TAR374G1052
- TAR622G0354
- TAR622G0871

Cell wall organisation > cell wall proteins > hydroxyproline-rich glycoprotein activities > extensin activities > extensin glycosylation > extensin beta-1,2-arabinosyltransferase (2):
TAR376G0677, TAR628G0779

Cell wall organisation > cell wall proteins > hydroxyproline-rich glycoprotein activities > extensin activities > extensin glycosylation > extensin beta-1,3-arabinofuranosyltransferase (XEG113) (2):
- TAR375G0128
- TAR374G1176
